# Vesicle trafficking > post-Golgi trafficking > clathrin coated vesicle (CCV) machinery > AP-2 cargo adaptor complex > large subunit alpha (AP2A)

Organism: Helianthus annuus
Source: MapMan bin assignment (PLAZA 5.0)

Genes assigned to this bin (2):
- HanXRQChr13g0396891
- HanXRQChr14g0451931

Identifier: 22.3.1.3.1
Parent bin: Vesicle trafficking > post-Golgi trafficking > clathrin coated vesicle (CCV) machinery > AP-2 cargo adaptor complex
